L-tryptophan biosynthesis in Maribacter vaceletii

Class: Amino-acid biosynthesis. Proteins placed by automatic annotation (unreviewed entries).

Sub-pathway: L-tryptophan from chorismate
Step 2 of 5: anthranilate phosphoribosyltransferase (EC 2.4.2.18). Genes: trpD (CLV91_3261, A0A495DVA6)
  N-(5-phospho-beta-D-ribosyl)anthranilate + diphosphate = 5-phospho-alpha-D-ribose 1-diphosphate + anthranilate [RHEA:11768]
Step 3 of 5: phosphoribosylanthranilate isomerase (EC 5.3.1.24). Genes: trpF (CLV91_3259, A0A495DSA5)
  N-(5-phospho-beta-D-ribosyl)anthranilate = 1-(2-carboxyphenylamino)-1-deoxy-D-ribulose 5-phosphate [RHEA:21540]
Step 4 of 5: indole-3-glycerol-phosphate synthase (EC 4.1.1.48). Genes: trpC (CLV91_3260, A0A495DS98)
  1-(2-carboxyphenylamino)-1-deoxy-D-ribulose 5-phosphate + H(+) = (1S,2R)-1-C-(indol-3-yl)glycerol 3-phosphate + CO2 + H2O [RHEA:23476]
Step 5 of 5: tryptophan synthase (EC 4.2.1.20). Genes: trpB (CLV91_3258, A0A495DSF4), trpA (CLV91_3257, A0A495DSQ6)
  (1S,2R)-1-C-(indol-3-yl)glycerol 3-phosphate + L-serine = D-glyceraldehyde 3-phosphate + L-tryptophan + H2O [RHEA:10532]
